# RNA biosynthesis > DNA-dependent RNA polymerase (Pol) complexes > Pol II catalytic components > subunit 2

Organism: Asparagus officinalis
Source: MapMan bin assignment (PLAZA 5.0)

Genes assigned to this bin (1):
- evm.TU.AsparagusV1_04.3365.V1.1

Identifier: 15.1.2.2
Parent bin: RNA biosynthesis > DNA-dependent RNA polymerase (Pol) complexes > Pol II catalytic components
